EMBL GEMs Thermosipho affectus ik275mar: genome-scale metabolic model of Thermosipho affectus ik275mar
Built automatically with CarveMe from the RefSeq genome (Machado et al. 2018, PMID 30192979).

The model has 921 reactions, 709 metabolites and 427 genes. Metabolites by compartment: cytosol 547, extracellular space 100, periplasm 62.
The model file names no subsystems; reactions are grouped by the subsystem or pathway that their identifiers have in BiGG, VMH, KEGG or MetaCyc, so a group may be only a fragment of its pathway.

Subsystems (reactions, genes):
- Exchange and demand reactions: 100, 0
- Glycerophospholipid metabolism: 91, 11
- Nucleotide Salvage Pathway: 88, 49
- Transport: 64, 54
- Cofactor and Prosthetic Group Biosynthesis: 64, 44
- Alternate Carbon Metabolism: 57, 47
- Transport, Inner Membrane: 45, 13
- Cell Envelope Biosynthesis: 37, 19
- Membrane Lipid Metabolism: 33, 6
- Transport, extracellular: 29, 12
- Purine and Pyrimidine Biosynthesis: 21, 22
- Glycolysis / Gluconeogenesis: 20, 24
- Arginine and proline metabolism: 18, 11
- Transport, Outer Membrane Porin: 13, 0
- Reactions with no subsystem: 13, 12
- Threonine and Lysine Metabolism: 12, 12
- Folate Metabolism: 11, 7
- Inorganic Ion Transport and Metabolism: 10, 3
- Cysteine Metabolism: 9, 8
- Glycine and Serine Metabolism: 8, 7
- Methionine Metabolism: 8, 5
- Fatty acid synthesis: 8, 5
- Pyruvate metabolism: 7, 7
- Valine, leucine, and isoleucine metabolism: 7, 1
- Pentose phosphate pathway: 7, 6
- Alanine and Aspartate Metabolism: 6, 6
- Pyrimidine metabolism: 6, 5
- Energy Metabolism: 6, 16
- Tyrosine, Tryptophan, and Phenylalanine Metabolism: 6, 9
- Nucleotides and nucleic acids: 5, 1
- Galactose metabolism: 5, 2
- Amino acids and related molecules: 5, 4
- Fatty Acid Metabolism: 5, 0
- Histidine metabolism: 5, 5
- NAD Metabolism: 5, 4
- Lysine biosynthesis: 4, 4
- Nitrogen metabolism: 4, 5
- Lipopolysaccharide Biosynthesis / Recycling: 4, 0
- Starch metabolism: 3, 2
- Butanoate metabolism: 3, 3
- Valine, leucine and isoleucine degradation: 3, 1
- Glycine, serine, alanine, and threonine metabolism: 3, 1
- Central Metabolism: 3, 4
- Vitamins and Cofactor Biosynthesis: 2, 1
- Methylglyoxal Metabolism: 2, 2
- ATP-driven transport: 2, 3
- Aromatic Compound degradation: 2, 0
- Riboflavin metabolism: 2, 2
- Fructose and mannose metabolism: 2, 2
- Xylan Metabolism: 2, 1
- Glutamate metabolism: 2, 3
- Biomass and maintenance functions: 2, 4
- Citric Acid Cycle: 2, 4
- Amino Acid Metabolism: 2, 0
- Sulfur metabolism: 2, 0
- Anaplerotic Reactions: 2, 2
- Benzoate degradation: 1, 1
- Lipids: 1, 0
- Thiamine metabolism: 1, 1
- IMP Biosynthesis: 1, 1
- ARG transport: 1, 0
- Starch and sucrose metabolism: 1, 1
- Transport, Outer Membrane: 1, 0
- Cellulose Metabolism: 1, 0
- Folate biosynthesis: 1, 1
- Phenylacetyl-CoA pathway: 1, 0
- Pyrimidine catabolism: 1, 1
- Glycine, serine and threonine metabolism: 1, 4
- One carbon pool by folate: 1, 0
- Glycogen Metabolism: 1, 1
- Nitrite metabolism: 1, 1
- Channel-type facilitator: 1, 3
- Laminarine Metabolism: 1, 1
- Photosynthesis: 1, 1
- Nicotinate and nicotinamide metabolism: 1, 1
- Purine metabolism: 1, 1
- Nitrate Reduction Pathway: 1, 0
- Phenylalanine metabolism: 1, 0
- Propanoate metabolism: 1, 2
- Raffinose Metabolism: 1, 1
- Pentose and glucuronate interconversions: 1, 0
- Glycogen and sucrose metabolism: 1, 1
- Alanine, aspartate and glutamate metabolism: 1, 1
- Glyoxylate and dicarboxylate metabolism: 1, 0
- SUC transport: 1, 0
- Lipopolysaccharide biosynthesis: 1, 1
- Nucleotide interconversion: 1, 0
- Oxidative Phosphorylation: 1, 3
- Tryptophan metabolism: 1, 2
- Aminosugar metabolism: 1, 2

Biomass reaction Biomass reaction: 0.000215957 10-Formyltetrahydrofolate + 0.497466 L-Alanine + 0.000215957 S-Adenosyl-L-methionine + 0.286451 L-Arginine + 0.233442 L-Asparagine + 0.233442 L-Aspartate + 52.4155 ATP + 0.00504062 Calcium + 0.00504062 Chloride + 0.000557809 Coenzyme A + 9.68419e-05 Co2+ + 0.129292 CTP + 0.000686609 Cu2+ + 0.0886878 L-Cysteine + 0.0253397 DATP + 0.0261638 DCTP + 0.0261638 DGTP + 0.0253397 DTTP + 0.000215957 Flavin adenine dinucleotide oxidized + 0.00650293 Fe2+ + 0.00756142 Fe3+ + 0.254849 L-Glutamine + 0.254849 L-Glutamate + 0.59329 Glycine + 0.208303 GTP + 47.0666 H2O + 0.0917461 L-Histidine + 0.281354 L-Isoleucine + 0.189029 Potassium + 0.436303 L-Leucine + 0.332324 L-Lysine + 0.148832 L-Methionine + 0.00840103 Magnesium + 0.000215957 5,10-Methylenetetrahydrofolate + 0.000669178 Mn2+ + 9.68419e-05 Menaquinol 8 + 0.00177318 Nicotinamide adenine dinucleotide + 0.000432883 Nicotinamide adenine dinucleotide phosphate + 0.179414 L-Phenylalanine + 0.214074 L-Proline + 0.000215957 Pyridoxal 5'-phosphate + 0.000215957 Riboflavin + 0.208977 L-Serine + 0.004201 Sulfate + 0.000215957 5,6,7,8-Tetrahydrofolate + 0.000215957 Thiamine diphosphate + 0.245675 L-Threonine + 0.0550478 L-Tryptophan + 0.133541 L-Tyrosine + 0.0968419 Undecaprenyl-diphospho-N-acetylmuramoyl-(N-acetylglucosamine)-L-ala-D-glu-meso-2,6-diaminopimeloyl-D-ala-D-ala + 0.139553 UTP + 0.409798 L-Valine + 0.000330231 Zinc => 52.2462 ADP + 52.2462 H+ + 52.242 Phosphate + 0.749462 Diphosphate